Peroxisome - Protobothrops mucrosquamatus (Taiwan habu)
KEGG pathway pmur04146
Organism: Protobothrops mucrosquamatus (Taiwan habu) (Eukaryotes > Animals > Reptiles > Squamata)
Derived from the reference map by orthology, which does not show that the pathway is active here.
Class: Cellular Processes > Transport and catabolism

Interactions and regulation (reference wiring, genes placed by orthology)
  PEX1 is linked to PEX6 (relation type not given).
  PEX6 is linked to PEX26 (relation type not given).
  PEX7 is linked to PEX5/PEX5L (relation type not given).
  PEX5/PEX5L is linked to PEX14 (relation type not given).
  PEX13 is linked to PEX14 (relation type not given).

Genes
  IDH2 (107283925): isocitrate dehydrogenase [K00031; EC 1.1.1.42]
  IDH1 (107286154): isocitrate dehydrogenase [K00031; EC 1.1.1.42]
  107300843: isocitrate dehydrogenase [K00031; EC 1.1.1.42]
  XDH (107297206): xanthine dehydrogenase/oxidase [K00106; EC 1.17.1.4, 1.17.3.2]
  ACOX1 (107290782): peroxisomal acyl-coenzyme A oxidase 1 isoform X1 [K00232; EC 1.3.3.6]
  ACOX3 (107300237): peroxisomal acyl-coenzyme A oxidase 3 [K00232; EC 1.3.3.6]
  DDO (107290137): D-aspartate oxidase [K00272; EC 1.4.3.1]
  DAO (107287290): D-amino-acid oxidase [K00273; EC 1.4.3.3]
  PAOX (107291447): N1-acetylpolyamine oxidase [K00308; EC 1.5.3.13]
  PHYH (107295057): phytanoyl-CoA hydroxylase [K00477; EC 1.14.11.18]
  107294849: carnitine O-acetyltransferase [K00624; EC 2.3.1.7]
  CRAT (107296759): carnitine O-acetyltransferase [K00624; EC 2.3.1.7]
  GNPAT (107290180): glyceronephosphate O-acyltransferase [K00649; EC 2.3.1.42]
  107292645: bile acid-CoA:amino acid N-acyltransferase-like [K00659; EC 2.3.1.65, 3.1.2.27, 3.1.2.2]
  107292672: bile acid-CoA:amino acid N-acyltransferase-like [K00659; EC 2.3.1.65, 3.1.2.27, 3.1.2.2]
  AGPS (107286583): alkyldihydroxyacetonephosphate synthase [K00803; EC 2.5.1.26]
  AGXT (107285526): alanine-glyoxylate transaminase / serine-glyoxylate transaminase / serine-pyruvate transaminase [K00830; EC 2.6.1.44, 2.6.1.45, 2.6.1.51]
  MVK (107287299): mevalonate kinase [K00869; EC 2.7.1.36]
  MLYCD (107282665): malonyl-CoA decarboxylase [K01578; EC 4.1.1.9]
  HMGCL (107290750): hydroxymethylglutaryl-CoA lyase [K01640; EC 4.1.3.4]
  107290942: hydroxymethylglutaryl-CoA lyase [K01640; EC 4.1.3.4]
  AMACR (107288407): alpha-methylacyl-CoA racemase [K01796; EC 5.1.99.4]
  ACSL5 (107286255): long-chain-fatty-acid---CoA ligase [K01897; EC 6.2.1.3]
  ACSL3 (107289159): long-chain-fatty-acid---CoA ligase [K01897; EC 6.2.1.3]
  ACSL6 (107289490): long-chain-fatty-acid---CoA ligase [K01897; EC 6.2.1.3]
  107298361: long-chain-fatty-acid---CoA ligase [K01897; EC 6.2.1.3]
  ACSL1 (107302669): long-chain-fatty-acid---CoA ligase [K01897; EC 6.2.1.3]
  NUDT13 (107289361): NAD+ diphosphatase [K03426; EC 3.6.1.22]
  NUDT12 (107292590): NAD+ diphosphatase [K03426; EC 3.6.1.22]
  CAT (107289608): catalase [K03781; EC 1.11.1.6]
  107289609: catalase [K03781; EC 1.11.1.6]
  SOD2 (107296817): superoxide dismutase, Fe-Mn family [K04564; EC 1.15.1.1]
  SOD1 (107290543): superoxide dismutase, Cu-Zn family [K04565; EC 1.15.1.1]
  ABCD1 (107286704): ATP-binding cassette sub-family D member 1 [K05675; EC 7.6.2.4]
  107296329: ATP-binding cassette sub-family D member 2-like [K05676; EC 7.6.2.4]
  ABCD3 (107299933): ATP-binding cassette sub-family D member 3 [K05677; EC 7.6.2.4]
  ABCD4 (107290495): ATP-binding cassette sub-family D member 4 [K05678; EC 7.6.2.8]
  CROT (107283318): carnitine O-octanoyltransferase [K05940; EC 2.3.1.137]
  PEX2 (107285075): peroxin-2 [K06664; EC 2.3.2.27, 2.3.2.36]
  ACAA1 (107284371): 3-ketoacyl-CoA thiolase, peroxisomal [K07513; EC 2.3.1.16]
  EHHADH (107285887): enoyl-CoA hydratase / 3-hydroxyacyl-CoA dehydrogenase / 3,2-trans-enoyl-CoA isomerase [K07514; EC 4.2.1.17, 1.1.1.35, 5.3.3.8]
  PECR (107301996): peroxisomal trans-2-enoyl-CoA reductase [K07753; EC 1.3.1.38]
  107296270: bifunctional epoxide hydrolase 2-like [K08726; EC 3.3.2.10, 3.1.3.76]
  107282392: very long-chain acyl-CoA synthetase [K08746; EC 6.2.1.-, 6.2.1.3]
  107282428: very long-chain acyl-CoA synthetase isoform X1 [K08746; EC 6.2.1.-, 6.2.1.3]
  107282429: very long-chain acyl-CoA synthetase-like isoform X1 [K08746; EC 6.2.1.-, 6.2.1.3]
  SLC27A2 (107302507): LOW QUALITY PROTEIN: very long-chain acyl-CoA synthetase [K08746; EC 6.2.1.-, 6.2.1.3]
  SCP2 (107283044): non-specific lipid-transfer protein [K08764; EC 2.3.1.176]
  ACOX2 (107296584): 3alpha,7alpha,12alpha-trihydroxy-5beta-cholestanoyl-CoA 24-hydroxylase [K10214; EC 1.17.99.3]
  107293088: dehydrogenase/reductase SDR family member 4 [K11147; EC 1.1.-.-]
  PRDX5 (107299188): peroxiredoxin 5 [K11187; EC 1.11.1.24]
  HAO1 (107285361): (S)-2-hydroxy-acid oxidase [K11517; EC 1.1.3.15]
  HAO2 (107285787): (S)-2-hydroxy-acid oxidase [K11517; EC 1.1.3.15]
  ACOT8 (107298443): acyl-CoA thioesterase 8 [K11992; EC 3.1.2.27]
  HACL1 (107282910): 2-hydroxyacyl-CoA lyase [K12261; EC 4.1.2.63]
  HSD17B4 (107294349): peroxisomal multifunctional enzyme type 2 [K12405; EC 1.1.1.-, 4.2.1.107, 4.2.1.119]
  107295479: Delta3,5-Delta2,4-dienoyl-CoA isomerase [K12663; EC 5.3.3.21]
  DECR2 (107290316): 2,4-dienoyl-CoA reductase [(3E)-enoyl-CoA-producing], peroxisomal [K13237; EC 1.3.1.124]
  ECI2 (107286681): Delta3-Delta2-enoyl-CoA isomerase [K13239; EC 5.3.3.8]
  NOS2 (107296204): nitric-oxide synthase, inducible [K13241; EC 1.14.13.39]
  PMVK (107296689): phosphomevalonate kinase [K13273; EC 2.7.4.2]
  107302131: phosphomevalonate kinase [K13273; EC 2.7.4.2]
  PRDX1 (107283430): peroxiredoxin 1 [K13279; EC 1.11.1.24]
  107289971: glutathione S-transferase kappa 1 [K13299; EC 2.5.1.18]
  107289973: glutathione S-transferase kappa 1-like [K13299; EC 2.5.1.18]
  PEX16 (107297685): peroxin-16 [K13335]
  PEX3 (107286869): peroxin-3 [K13336]
  PEX1 (107282809): peroxin-1 [K13338; EC 3.6.4.-]
  PEX6 (107297197): peroxin-6 [K13339; EC 3.6.4.-]
  PEX26 (107294350): peroxin-26 [K13340]
  PEX7 (107294499): peroxin-7 [K13341]
  PEX5 (107285785): peroxin-5 [K13342]
  PEX5L (107292426): peroxin-5 [K13342]
  PEX14 (107292337): peroxin-14 [K13343]
  PEX13 (107300783): peroxin-13 [K13344]
  PEX12 (107288937): peroxin-12 [K13345]
  PEX10 (107293863): peroxin-10 [K13346; EC 2.3.2.27]
  PXMP2 (114923745): peroxisomal membrane protein 2 [K13347]
  MPV17L2 (107282278): protein Mpv17 [K13348]
  MPV17 (107286479): protein Mpv17 [K13348]
  MPV17L (107301304): Mpv17-like protein [K13349]
  PXMP4 (107294017): peroxisomal membrane protein 4 [K13350]
  PEX11A (107286859): peroxisomal membrane protein 11A isoform X1 [K13351]
  PEX11B (107296031): peroxisomal membrane protein 11B [K13352]
  PEX11G (107282165): peroxisomal membrane protein 11C [K13353]
  SLC25A17 (107285410): peroxisomal membrane protein PMP34 [K13354]
  NUDT19 (107292570): acyl-coenzyme A diphosphatase NUDT19, mitochondrial [K13355; EC 3.6.1.77]
  FAR1 (107291089): alcohol-forming fatty acyl-CoA reductase [K13356; EC 1.2.1.84]
  107296510: alcohol-forming fatty acyl-CoA reductase [K13356; EC 1.2.1.84]
  NUDT7 (107286400): peroxisomal coenzyme A diphosphatase NUDT7 [K17879; EC 3.6.1.77]
